Glutathione metabolism in Solemya pervernicosa gill symbiont

Class: Sulfur metabolism. Proteins placed by automatic annotation (unreviewed entries).

Member: glutathione gamma-glutamate hydrolase (EC 3.4.19.13); gamma-glutamyltransferase (EC 2.3.2.2). Genes: BOW53_00425 (A0A1T2LB98)
  glutathione + H2O = L-cysteinylglycine + L-glutamate [RHEA:28807]
  an S-substituted glutathione + H2O = an S-substituted L-cysteinylglycine + L-glutamate [RHEA:59468]
  an N-terminal (5-L-glutamyl)-[peptide] + an alpha-amino acid = 5-L-glutamyl amino acid + an N-terminal L-alpha-aminoacyl-[peptide] [RHEA:23904]
